A KEGG organism pathway
Organism: Mycolicibacillus parakoreensis (Prokaryotes > Bacteria > Actinomycetota > Mycolicibacillus)
Derived from the reference map by orthology, which does not show that the pathway is active here.
Only part of this genome's gene assignments is listed here.

[Reaction sequence 1 (genes listed for only part of it)]
1) L-Aspartate => Iminoaspartate. L-Aspartate + Oxygen <=> Iminoaspartate + Hydrogen peroxide (R00481, EC 1.4.3.16). Catalysed by L-aspartate oxidase: MIU77_09150.
2) Iminoaspartate => Quinolinate. Quinolinate + 2 H2O + Orthophosphate <=> Iminoaspartate + Glycerone phosphate (R04292, EC 2.5.1.72). Catalysed by quinolinate synthase: nadA (MIU77_09155).
3) Quinolinate => Nicotinate D-ribonucleotide. Nicotinate D-ribonucleotide + Diphosphate + CO2 <=> Quinolinate + 5-Phospho-alpha-D-ribose 1-diphosphate (R03348, EC 2.4.2.19). Catalysed by nicotinate-nucleotide pyrophosphorylase (carboxylating): nadC (MIU77_09145).
4) Nicotinate D-ribonucleotide <=> Deamino-NAD+. ATP + Nicotinate D-ribonucleotide <=> Diphosphate + Deamino-NAD+ (R03005, EC 2.7.7.18). Catalysed by nicotinate-nucleotide adenylyltransferase: nadD (MIU77_05985).
5) Deamino-NAD+ => NAD+. Reaction R00189 or R00257.

[Further reactions]
- Succinate semialdehyde => Succinate. Succinate semialdehyde + NAD+ + H2O <=> Succinate + NADH + H+ (R00713, EC 1.2.1.16). Catalysed by succinate-semialdehyde dehydrogenase / glutarate-semialdehyde dehydrogenase: MIU77_02315, MIU77_08660, MIU77_17690.
- Succinate semialdehyde => Succinate. Succinate semialdehyde + NADP+ + H2O <=> Succinate + NADPH + H+ (R00714, EC 1.2.1.16, 1.2.1.79). Catalysed by succinate-semialdehyde dehydrogenase / glutarate-semialdehyde dehydrogenase: MIU77_02315, MIU77_08660, MIU77_17690.
- Deamino-NAD+ => Nicotinate D-ribonucleotide. Deamino-NAD+ + H2O <=> AMP + Nicotinate D-ribonucleotide (R03004, EC 3.6.1.22). Catalysed by NAD+ diphosphatase: nudC (MIU77_13645).
- NAD+ => Nicotinamide D-ribonucleotide. NAD+ + H2O <=> AMP + Nicotinamide D-ribonucleotide (R00103, EC 3.6.1.22). Catalysed by NAD+ diphosphatase: nudC.
- Nicotinamide D-ribonucleotide <=> NAD+. ATP + Nicotinamide D-ribonucleotide <=> Diphosphate + NAD+ (R00137, EC 2.7.7.18). Catalysed by nicotinate-nucleotide adenylyltransferase: nadD.
- NAD+ <=> NADP+. NADPH + NAD+ + H+ <=> NADP+ + NADH + H+ (R13176, EC 7.1.1.1). Catalysed by proton-translocating NAD(P)+ transhydrogenase subunit beta: MIU77_18115.

The pathway described above: Nicotinate and nicotinamide metabolism - Mycolicibacillus parakoreensis
KEGG pathway mpak00760
Class: Metabolism > Metabolism of cofactors and vitamins
